Pathway: Pentose and glucuronate interconversions - Pseudomonas lurida
KEGG pathway pfx00040
Organism: Pseudomonas lurida (Prokaryotes > Bacteria > other Gammaproteobacteria > Pseudomonas)
Genes are placed on KEGG's reference pathway by orthology. The organism may not use every step.
Class: Metabolism > Carbohydrate metabolism

[Reactions]
- UDP-glucose <=> UDP-glucuronate. UDP-glucose + H2O + 2 NAD+ <=> UDP-glucuronate + 2 NADH + 2 H+ (R00286, EC 1.1.1.22). Catalysed by UDPglucose 6-dehydrogenase: A7318_13350.
- D-Xylulose <=> D-Xylulose 5-phosphate. ATP + D-Xylulose <=> ADP + D-Xylulose 5-phosphate (R01639, EC 2.7.1.17). Catalysed by xylulokinase: A7318_10815, A7318_13465.
- D-Glucose 1-phosphate => UDP-glucose. UTP + D-Glucose 1-phosphate <=> Diphosphate + UDP-glucose (R00289, EC 2.7.7.9). Catalysed by UTP--glucose-1-phosphate uridylyltransferase: A7318_13105.
- D-Xylose => D-Xylonolactone. D-Xylose + NAD+ <=> D-Xylonolactone + NADH + H+ (R01429, EC 1.1.1.175). Catalysed by D-xylose 1-dehydrogenase: A7318_10080.
- 2,5-Dioxopentanoate => 2-Oxoglutarate. 2,5-Dioxopentanoate + NADP+ + H2O <=> 2-Oxoglutarate + NADPH + H+ (R00264, EC 1.2.1.26). Catalysed by 2,5-dioxopentanoate dehydrogenase: A7318_10050, A7318_12855.
- 2,5-Dioxopentanoate => 2-Oxoglutarate. 2,5-Dioxopentanoate + NAD+ + H2O <=> 2-Oxoglutarate + NADH + H+ (R11768, EC 1.2.1.-). Catalysed by alpha-ketoglutaric semialdehyde dehydrogenase: A7318_03640.
- D-Xylose <=> D-Xylulose (R01432, EC 5.3.1.5). Catalysed by xylose isomerase: A7318_09965.
- D-Ribulose 5-phosphate <=> D-Xylulose 5-phosphate (R01529, EC 5.1.3.1). Catalysed by ribulose-phosphate 3-epimerase: A7318_24565.
- D-Ribulose <=> D-Ribulose 5-phosphate. ATP + D-Ribulose <=> ADP + D-Ribulose 5-phosphate (R01526, EC 2.7.1.16). Catalysed by ribulokinase: A7318_17020.
- D-Ribulose 1-phosphate <=> Glycerone phosphate + Glycolaldehyde (R12696, EC 4.1.2.17). Catalysed by L-fuculose-phosphate aldolase: A7318_06210.
- L-Ribulose <=> L-Ribulose 5-phosphate. ATP + L-Ribulose <=> ADP + L-Ribulose 5-phosphate (R02439, EC 2.7.1.16). Catalysed by ribulokinase: A7318_17020.
